Organism: Setaria italica
Source: MapMan bin assignment (PLAZA 5.0)

Genes assigned to this bin (4):
Seita.8G017600, Seita.8G221400, Seita.7G329600, Seita.3G339100

MapMan bin: Protein homeostasis > ubiquitin-proteasome system > ubiquitin-fold protein conjugation > Cullin-based ubiquitylation complexes > SKP1-CUL1-FBX (SCF) E3 ubiquitin ligase complexes > F-BOX substrate adaptor activities > substrate adaptor (RAE-like)
Identifier: 19.2.2.8.1.4.4
Parent bin: Protein homeostasis > ubiquitin-proteasome system > ubiquitin-fold protein conjugation > Cullin-based ubiquitylation complexes > SKP1-CUL1-FBX (SCF) E3 ubiquitin ligase complexes > F-BOX substrate adaptor activities
